MapMan bin: Cell cycle organisation > mitosis and meiosis > meiotic recombination > DNA strand exchange > DMC1-recruitment protein (BRCA2)
Species: Musa acuminata
Database: MapMan bin assignment (PLAZA 5.0)
Identifier: 13.3.5.4.2
Parent bin: Cell cycle organisation > mitosis and meiosis > meiotic recombination > DNA strand exchange

Genes assigned to this bin (1):
- Ma05_g30400
